A KEGG organism pathway
Organism: Glaesserella parasuis SH0165 (Prokaryotes > Bacteria > other Gammaproteobacteria > Glaesserella)
Genes are placed on KEGG's reference pathway by orthology. The organism may not use every step.

Reaction sequence 1 (genes listed for only part of it)
Step 1: Acetyl-CoA + Oxaloacetate <=> Citrate. Citrate + CoA <=> Acetyl-CoA + H2O + Oxaloacetate (R00351, EC 2.3.3.1). Catalysed by citrate synthase: gltA (HAPS_2278).
Step 2: Citrate <=> cis-Aconitate. Citrate <=> cis-Aconitate + H2O (R01325, EC 4.2.1.3). Catalysed by aconitate hydratase 2 / 2-methylisocitrate dehydratase: acnB (HAPS_2277).
Step 3: cis-Aconitate <=> Isocitrate. Isocitrate <=> cis-Aconitate + H2O (R01900, EC 4.2.1.3). Catalysed by aconitate hydratase 2 / 2-methylisocitrate dehydratase: acnB.
Step 4: Isocitrate => Glyoxylate. Reaction R00479. No gene is listed for this step.
Step 5: Acetyl-CoA + Glyoxylate => (S)-Malate. Reaction R00472 or R00473 then R10612. No gene is listed for this step.
Step 6: (S)-Malate <=> Oxaloacetate. (S)-Malate + NAD+ <=> Oxaloacetate + NADH + H+ (R00342, EC 1.1.1.37). Catalysed by malate dehydrogenase: mdh (HAPS_0981).

Further reactions
  2-Phosphoglycolate => Glycolate. 2-Phosphoglycolate + H2O <=> Glycolate + Orthophosphate (R01334, EC 3.1.3.18). Catalysed by phosphoglycolate phosphatase: gph (HAPS_1214).
  Hydrogen peroxide => Oxygen. 2 Hydrogen peroxide <=> Oxygen + 2 H2O (R00009, EC 1.11.1.6). Catalysed by catalase: hktE (HAPS_2238).
  Glycine => L-Serine. 5,10-Methylenetetrahydrofolate + Glycine + H2O <=> Tetrahydrofolate + L-Serine (R00945, EC 2.1.2.1). Catalysed by glycine hydroxymethyltransferase: glyA (HAPS_0379).
  Hydroxypyruvate => D-Glycerate. D-Glycerate + NAD+ <=> Hydroxypyruvate + NADH + H+ (R01388, EC 1.1.1.29). Catalysed by glycerate dehydrogenase: hprA (HAPS_0755).
  Glycine => Ammonia. Glycine + Tetrahydrofolate + NAD+ <=> 5,10-Methylenetetrahydrofolate + Ammonia + CO2 + NADH + H+ (R01221, EC 1.4.1.27). Catalysed by dihydrolipoyl dehydrogenase: lpdA (HAPS_0490).
  Formate <=> CO2. Formate + NAD+ <=> H+ + CO2 + NADH (R00519, EC 1.17.1.9). Catalysed by formate dehydrogenase major subunit: fdxG_2 (HAPS_0284), fdxG_1 (HAPS_0285); formate dehydrogenase iron-sulfur subunit: fdxH (HAPS_0286); formate dehydrogenase subunit gamma: fdxI (HAPS_0287).
  Glycolate <=> Glyoxylate. Glycolate + NAD+ <=> Glyoxylate + NADH + H+ (R00717, EC 1.1.1.29). Catalysed by glycerate dehydrogenase: hprA.
  L-Glutamate => L-Glutamine. ATP + L-Glutamate + Ammonia <=> ADP + Orthophosphate + L-Glutamine (R00253, EC 6.3.1.2). Catalysed by glutamine synthetase: glnA (HAPS_1634).
  N-Formylderivatives => Formate. 10-Formyltetrahydrofolate + H2O <=> Formate + Tetrahydrofolate (R00944, EC 3.5.1.10). Catalysed by formyltetrahydrofolate deformylase: purU (HAPS_1120).

Name of this pathway: Glyoxylate and dicarboxylate metabolism - Glaesserella parasuis SH0165
KEGG pathway hap00630
Class: Metabolism > Carbohydrate metabolism
